N-acetylneuraminate degradation in Actinopolymorpha singaporensis

Class: Amino-sugar metabolism. Proteins placed by automatic annotation (unreviewed entries).

Sub-pathway: D-fructose 6-phosphate from N-acetylneuraminate
Step 3 of 5: N-acylglucosamine-6-phosphate 2-epimerase (EC 5.1.3.9). Genes: SAMN04489717_0637 (A0A1H1M2E4)
  an N-acyl-D-glucosamine 6-phosphate = an N-acyl-D-mannosamine 6-phosphate [RHEA:23932]
